# Amino acid metabolism > biosynthesis > shikimate family > tryptophan > indole-3-glycerol phosphate synthase

Organism: Digitaria exilis
Source: MapMan bin assignment (PLAZA 5.0)

Genes assigned to this bin (6):
- Dexi8B01G0007020
- Dexi2A01G0010250
- Dexi2B01G0009570
- Dexi7A01G0009270
- Dexi7B01G0010170
- Dexi8A01G0008110

Identifier: 4.1.5.3.4
Parent bin: Amino acid metabolism > biosynthesis > shikimate family > tryptophan
